Gemmobacter-aquarius (paromita98/RECONSTRUCTION-OF-GENOME-SCALE-METABOLIC-MODEL): D-xylose degradation I
Organism: Paragemmobacter aquarius
7 reactions and 3 genes.

1. D-glucose aldose-ketose-isomerase (rxn00223_c0), EC 5.3.1.5
   D-Glucose <-> D-Fructose  (cytosol)
   Genes: NZ_CP028918_1_3654929_3656224

2. D-glucose aldose-ketose-isomerase (rxn15035_c0), EC 5.3.1.5
   beta-D-Glucose <-> D-Fructose  (cytosol)
   Genes: NZ_CP028918_1_3654929_3656224

3. alpha-D-Glucose aldose-ketose-isomerase (rxn15087_c0), EC 5.3.1.5
   ALPHA-D-GLUCOSE <-> D-Fructose  (cytosol)
   Genes: NZ_CP028918_1_3654929_3656224

4. D-xylose aldose-ketose-isomerase (rxn01044_c0), EC 5.3.1.5
   Xylose <-> D-Lyxulose  (cytosol)
   Genes: NZ_CP028918_1_3654929_3656224

5. ATP:D-xylulose 5-phosphotransferase (rxn01199_c0), EC 2.7.1.17
   ATP + D-Lyxulose -> H+ + ADP + D-Xylulose5-phosphate  (cytosol)
   Genes: NZ_CP028918_1_2520384_2519137 or NZ_CP028918_1_3653475_3654734

6. D-xylose aldose-ketose-isomerase (rxn15191_c0), EC 5.3.1.5
   alpha-D-Xylose <-> D-Lyxulose  (cytosol)
   Genes: NZ_CP028918_1_3654929_3656224

7. D-xylose aldose-ketose-isomerase (rxn15192_c0), EC 5.3.1.5
   beta-D-Xylose <-> D-Lyxulose  (cytosol)
   Genes: NZ_CP028918_1_3654929_3656224

Genes: NZ_CP028918_1_3654929_3656224, NZ_CP028918_1_2520384_2519137, NZ_CP028918_1_3653475_3654734